Organism: Marinobacter algicola DG893. Proteins placed by automatic annotation (unreviewed entries).

Sub-pathway: D-alanine from L-alanine
Step 1 of 1: alanine racemase (EC 5.1.1.1). Genes: MDG893_12248 (A6F3T0)
  L-alanine = D-alanine [RHEA:20249]

Pathway: D-alanine biosynthesis (amino-acid biosynthesis) in Marinobacter algicola DG893.
